Organism: Dictyostelium discoideum

Inferred computationally, by protein orthology, from the curated human pathway; names of forms and residue numbers follow that pathway's proteins.

Steps:

Step 1: Trimethylation of CD274 gene chromatin by MLL1/3 complex
6 SAM + CD274 gene chromatin:MLL1,MLL3 complex => 6 SAH + MLL1,MLL3_complex:CD274 gene H3K4me3 chromatin
Takes place in: nucleoplasm
Enzyme or catalyst: CD274 gene chromatin:MLL1,MLL3 complex, histone H3K4 methyltransferase activity
Where:
  SAM = S-adenosyl-L-methionine zwitterion
  CD274 gene chromatin:MLL1,MLL3 complex = complex of CD274 gene chromatin, Ghost homologue of MLL1,MLL3 complex
  CD274 gene chromatin = complex of Nucleosome, Ghost homologue of CD274 gene
  Nucleosome = complex of 2 Histone H2A, 2 Histone H2B, 2 H4b (H4a), 2 Ghost homologue of Histone H3
  Histone H2A = any of Homologues of H2AFB1, Homologues of HIST1H2AB, Homologues of HIST1H2AJ, Homologues of HIST2H2AC, H2AZ, Homologues of H2AFX
  Homologues of H2AFB1 = any of H2Av3(1-115), H2Av2(1-115), H2Av1(1-115), H2AX(1-115)
  Homologues of HIST1H2AB = any of H2Av3(2-130), H2Av2(2-130), H2Av1(2-130), H2AX(2-130)
  Homologues of HIST1H2AJ = any of H2Av3(2-128), H2Av2(2-128), H2Av1(2-128), H2AX(2-128)
  Homologues of HIST2H2AC = any of H2Av3(2-129), H2Av2(2-129), H2Av1(2-129), H2AX(2-129)
  Homologues of H2AFX = any of H2Av3(2-143), H2Av2(2-143), H2Av1(2-143), H2AX(2-143)
  Histone H2B = any of H2Bv3(2-126)
  SAH = S-adenosyl-L-homocysteine zwitterion
  MLL1,MLL3_complex:CD274 gene H3K4me3 chromatin = complex of CD274 gene H3K4me3 chromatin, Ghost homologue of MLL1,MLL3 complex
  CD274 gene H3K4me3 chromatin = complex of Nucleosome with H3K4me3, Ghost homologue of CD274 gene
  Nucleosome with H3K4me3 = complex of 2 Ghost homologue of Histone H3 (H3K4me3), 2 Histone H2A, 2 Histone H2B, 2 H4b (H4a)
PMID: 28131992, 30385408

Participating genes (7): H2AX, H2AZ, H2Av1, H2Av2, H2Av3, H2Bv3, H4a

These steps make up the pathway: Regulation of PD-L1(CD274) transcription
Reactome R-DDI-9909649

Part of: Regulation of PD-L1(CD274) expression

PMID: 32504749, 31668929, 37228770, 35132224, 32064150